A KEGG organism pathway
Organism: Brumicola nitratireducens (Prokaryotes > Bacteria > other Gammaproteobacteria > Brumicola)
Projected from a reference pathway through KEGG orthologs, so not all of it need apply to this organism.

## Reactions
  O-1-Alk-1-enyl-2-acyl-sn-glycero-3-phosphoethanolamine => 1-(1-Alkenyl)-sn-glycero-3-phosphoethanolamine. O-1-Alk-1-enyl-2-acyl-sn-glycero-3-phosphoethanolamine + H2O <=> 1-(1-Alkenyl)-sn-glycero-3-phosphoethanolamine + Carboxylate (R07379, EC 3.1.1.4). Catalysed by phospholipase A1/A2: pldA (GNIT_1039); TAG lipase / steryl ester hydrolase / phospholipase A2 / LPA acyltransferase: GNIT_1292.
  1-Radyl-2-acyl-sn-glycero-3-phosphocholine => 1-Organyl-2-lyso-sn-glycero-3-phosphocholine. 1-Radyl-2-acyl-sn-glycero-3-phosphocholine + H2O <=> 1-Organyl-2-lyso-sn-glycero-3-phosphocholine + Carboxylate (R07387, EC 3.1.1.4). Catalysed by phospholipase A1/A2: pldA; TAG lipase / steryl ester hydrolase / phospholipase A2 / LPA acyltransferase: GNIT_1292.

The pathway described above: Ether lipid metabolism - Brumicola nitratireducens
KEGG pathway gni00565
Class: Metabolism > Lipid metabolism
